MapMan bin: Solute transport > carrier-mediated transport > MPC pyruvate carrier complex > component MPC2
Species: Chenopodium quinoa
Database: MapMan bin assignment (MapMan store resource 546)
Identifier: 24.2.22.2
Parent bin: Solute transport > carrier-mediated transport > MPC pyruvate carrier complex

Genes assigned to this bin (1):
- aur62021876-ra
